MapMan bin: Protein modification > phosphorylation > CMGC protein kinase superfamily > CDK protein kinase families > protein kinase (CDKG)
Species: Daucus carota
Database: MapMan bin assignment (PLAZA 5.0)
Identifier: 18.4.3.1.7
Parent bin: Protein modification > phosphorylation > CMGC protein kinase superfamily > CDK protein kinase families

Genes assigned to this bin (3):
- DCAR_009069
- DCAR_026476
- DCAR_026477
